RNA biosynthesis > RNA polymerase II-dependent transcription > transcription elongation > PAF1C transcription initiation and elongation complex > component VIP6/CTR9
Lolium perenne, MapMan bin assignment (PLAZA 5.0)

Identifier: 15.3.5.1.4
Parent bin: RNA biosynthesis > RNA polymerase II-dependent transcription > transcription elongation > PAF1C transcription initiation and elongation complex

Genes assigned to this bin (1):
- V3.Lp_chr5_0G4980
